One subsystem of AGORA2 Pediococcus acidilactici ERR2221295, a genome-scale metabolic model of Pediococcus acidilactici ERR2221295, version 2.01: 5 reactions and 7 genes.
Reactions are grouped by the subsystem they have in other AGORA2 strains.

1. acetolactate decarboxylase, EC 4.1.1.5
   (S)-2-Acetolactate + proton => (R)-Acetoin + Carbon dioxide  (cytoplasm)
   Genes: ERR2221295.contigs.RAST.CDS.393

2. acetoin dehydrogenase complex, EC 2.3.1.190
   (R)-Acetoin + Coenzyme A + Nicotinamide adenine dinucleotide <=> Acetaldehyde + Acetyl-CoA + proton + Nicotinamide adenine dinucleotide - reduced  (cytoplasm)
   Genes: ERR2221295.contigs.RAST.CDS.1163 and ERR2221295.contigs.RAST.CDS.1161 and ERR2221295.contigs.RAST.CDS.1162 and ERR2221295.contigs.RAST.CDS.1164

3. R R butanediol dehydrogenase, EC 1.1.1.4
   R R 2 3 Butanediol + Nicotinamide adenine dinucleotide <=> (R)-Acetoin + proton + Nicotinamide adenine dinucleotide - reduced  (cytoplasm)
   Genes: ERR2221295.contigs.RAST.CDS.241

4. succinate-semialdehyde dehydrogenase (NAD), reversible, EC 1.2.1.16, 1.2.1.24
   Water + Nicotinamide adenine dinucleotide + Succinic semialdehyde <=> 2 proton + Nicotinamide adenine dinucleotide - reduced + Succinate  (cytoplasm)
   Genes: ERR2221295.contigs.RAST.CDS.1227

5. succinate-semialdehyde dehydrogenase (NADP), reversible, EC 1.2.1.16
   Water + Nicotinamide adenine dinucleotide phosphate + Succinic semialdehyde <=> 2 proton + Nicotinamide adenine dinucleotide phosphate - reduced + Succinate  (cytoplasm)
   Genes: ERR2221295.contigs.RAST.CDS.1227

Genes: ERR2221295.contigs.RAST.CDS.393, ERR2221295.contigs.RAST.CDS.1163, ERR2221295.contigs.RAST.CDS.1161, ERR2221295.contigs.RAST.CDS.1162, ERR2221295.contigs.RAST.CDS.1164, ERR2221295.contigs.RAST.CDS.241, ERR2221295.contigs.RAST.CDS.1227

Subsystem: Butanoate metabolism